# Carbon fixation pathways in prokaryotes - Lentilactobacillus hilgardii
KEGG pathway lhil00720
Organism: Lentilactobacillus hilgardii (Prokaryotes > Bacteria > Bacilli > Lentilactobacillus)
Projected from a reference pathway through KEGG orthologs, so not all of it need apply to this organism.
Class: Metabolism > Energy metabolism

Phosphate acetyltransferase-acetate kinase pathway, acetyl-CoA => acetate (module M00579, complete in this genome):
1. Acetyl-CoA <=> Acetyl phosphate. Acetyl-CoA + Orthophosphate <=> CoA + Acetyl phosphate (R00230, EC 2.3.1.8). Catalysed by phosphate acetyltransferase: pta (G8J22_01712).
2. Acetyl phosphate <=> Acetate. ATP + Acetate <=> ADP + Acetyl phosphate (R00315, EC 2.7.2.1). Catalysed by acetate kinase: ackA_1 (G8J22_01237), ackA_2 (G8J22_02491).

Further reactions:
* Acetyl-CoA => Malonyl-CoA. ATP + Acetyl-CoA + HCO3- <=> ADP + Orthophosphate + Malonyl-CoA (R00742, EC 6.4.1.2). Catalysed by acetyl-CoA carboxylase, biotin carboxylase subunit: accC (G8J22_01953); acetyl-CoA carboxylase carboxyl transferase subunit alpha: accA (G8J22_01951); acetyl-CoA carboxylase carboxyl transferase subunit beta: accD (G8J22_01952); acetyl-CoA carboxylase biotin carboxyl carrier protein: accB (G8J22_01955).
* Fumarate <=> (S)-Malate. (S)-Malate <=> Fumarate + H2O (R01082, EC 4.2.1.2). Catalysed by fumarate hydratase, class II: fumC (G8J22_02682).
* Acetoacetyl-CoA => Acetyl-CoA. 2 Acetyl-CoA <=> CoA + Acetoacetyl-CoA (R00238, EC 2.3.1.9). Catalysed by acetyl-CoA C-acetyltransferase: thlA (G8J22_02542).
* Pyruvate => Phosphoenolpyruvate. ATP + Pyruvate + Orthophosphate <=> AMP + Phosphoenolpyruvate + Diphosphate (R00206, EC 2.7.9.1). Catalysed by pyruvate, orthophosphate dikinase: ppdK (G8J22_02211).
* Phosphoenolpyruvate => Oxaloacetate. Orthophosphate + Oxaloacetate <=> H2O + Phosphoenolpyruvate + CO2 (R00345, EC 4.1.1.31). Catalysed by phosphoenolpyruvate carboxylase: ppcA (G8J22_01093).
* 2-Oxoglutarate => Isocitrate. Isocitrate + NADP+ <=> 2-Oxoglutarate + CO2 + NADPH + H+ (R00267, EC 1.1.1.42). Catalysed by isocitrate dehydrogenase: icd (G8J22_00304).
* Isocitrate => cis-Aconitate. Isocitrate <=> cis-Aconitate + H2O (R01900, EC 4.2.1.3). Catalysed by aconitate hydratase: citB (G8J22_00302).
* cis-Aconitate => Citrate. Citrate <=> cis-Aconitate + H2O (R01325, EC 4.2.1.3). Catalysed by aconitate hydratase: citB.
* Formate + Tetrahydrofolate => 10-Formyltetrahydrofolate. Tetrahydrofolate + Formate + ATP <=> ADP + Orthophosphate + 10-Formyltetrahydrofolate (R00943, EC 6.3.4.3). Catalysed by formate--tetrahydrofolate ligase: fhs1 (G8J22_01448).
* 10-Formyltetrahydrofolate => 5,10-Methenyltetrahydrofolate. 5,10-Methenyltetrahydrofolate + H2O <=> 10-Formyltetrahydrofolate + H+ (R01655, EC 3.5.4.9). Catalysed by methylenetetrahydrofolate dehydrogenase (NADP+) / methenyltetrahydrofolate cyclohydrolase: folD (G8J22_01565).
* 5,10-Methenyltetrahydrofolate => 5,10-Methylenetetrahydrofolate. 5,10-Methylenetetrahydrofolate + NADP+ <=> 5,10-Methenyltetrahydrofolate + NADPH (R01220, EC 1.5.1.5). Catalysed by methylenetetrahydrofolate dehydrogenase (NADP+) / methenyltetrahydrofolate cyclohydrolase: folD.
* 5,10-Methylenetetrahydrofolate => 5-Methyltetrahydrofolate. 5-Methyltetrahydrofolate + NAD+ <=> 5,10-Methylenetetrahydrofolate + NADH + H+ (R07168, EC 1.5.1.54). Catalysed by methylenetetrahydrofolate reductase (NADH): metF (G8J22_00290).

Modules complete in this genome:
* Phosphate acetyltransferase-acetate kinase pathway, acetyl-CoA => acetate (M00579)
